molybdenum cofactor biosynthesis

Organism: Arabidopsis lyrata
Source: AlyrataCyc enzyme list, placed on PMN pathways by enzyme name (computationally predicted pathway/genome database)

Identifier: PWY-8171
Synonyms: moco biosynthesis; molybdopterin biosynthesis
Pathway class: Molybdenum-Containing Cofactor Biosynthesis
Linked pathways: MoO2(OH)-molybdopterin cofactor -> bis(guanylyl molybdenum cofactor) biosynthesis -> guanylyl molybdenum cofactor biosynthesis -> cytidylyl molybdenum cofactor biosynthesis; molybdopterin -> molybdenum cofactor biosynthesis; MoO2-molybdopterin cofactor -> bis(guanylyl molybdenum cofactor) biosynthesis -> guanylyl molybdenum cofactor biosynthesis -> cytidylyl molybdenum cofactor biosynthesis; MoO2-molybdopterin cofactor -> bis(guanylyl molybdenum cofactor) biosynthesis -> cytidylyl molybdenum cofactor biosynthesis -> guanylyl molybdenum cofactor biosynthesis
Evidence in the reference record: experimental

Reaction steps:
1. ATP [in] + molybdate [out] + H2O [in] => ADP [in] + phosphate [in] + molybdate [in] + H+ [in] (EC 7.3.2.5; ABC-19-RXN; location: inner membrane (sensu Gram-negative Bacteria))
   enzyme: transport of molybdate, encoded by AL3G25580, AL5G36230, AL486U10010
2. H+ + molybdopterin + ATP => adenylyl-molybdopterin + diphosphate (EC 2.7.7.75; RXN-8344)
   enzyme: molybdopterin adenylyltransferase, encoded by AL6G32560
3. adenylyl-molybdopterin + molybdate + H+ => MoO2-molybdopterin cofactor + AMP + H2O (EC 2.10.1.1; RXN-8348)
   enzyme: molybdopterin molybdotransferase, encoded by AL6G32560
   follows step 1

Genes (4): AL3G25580, AL5G36230, AL486U10010, AL6G32560
